Pantothenate and coenzyme A biosynthesis III

Organism: Oryza meridionalis
Source: Plant Reactome R-OME-1119394

Inferred computationally, by protein orthology, from the curated rice pathway; names of forms and residue numbers follow that pathway's proteins.

Part of: Cofactor biosyntheses

Steps in order:

1. pantoyl lactone+beta-alanine->pantothenate
Equation: pantoyl lactone + b-Ala → PanK
Location: cytosol
Catalysed by: OMERI03G37960, pantoate-beta-alanine ligase activity (EC 6.3.2.1)
Where:
  pantoyl lactone = (R)-pantolactone
  b-Ala = beta-alanine zwitterion
  PanK = (R)-pantothenate
Leads to: step 2

2. Pantothenate kinase
Equation: PanK + ATP → ADP + PPanK
Location: cytosol
Catalysed by: Pantothenate kinase.
Where:
  PPanK = (R)-4'-phosphonatopantothenate(3-)
  Pantothenate kinase. = any of OMERI11G04940, OMERI09G13030, OMERI07G04840, OMERI02G01180
Follows, from another pathway: Pantoate--beta-alanine ligase (in Pantothenate biosynthesis I)

Members (5): OMERI02G01180, OMERI03G37960, OMERI07G04840, OMERI09G13030, OMERI11G04940